Organism: Thellungiella parvula
Source: TparvulaCyc enzyme list, placed on PMN pathways by enzyme name (computationally predicted pathway/genome database)

Reactions in order:
1. 2 siderophore-bound Fe(III) + NADH => 2 siderophore-bound Fe(II) + NAD+ + H+ (EC 1.16.1.7)
   enzyme: ferric-chelate reductase (NADH), encoded by TP5G12950, TP1G00740, TP1G00730, TP6G00360, TP2G23320, TP6G11000, TP6G12210
2. a siderophore-bound Fe(II) + H+ => a siderophore + Fe2+ (spontaneous)
3. 2 Fe2+ [out] => 2 Fe2+ [in] (location: extracellular space to cytosol)
   enzyme: iron regulated transporter, encoded by TP7G18250, TP7G18260, TP7G18270, TP7G18280, TP2G09890, TP2G09900, TP2G09910, TP_UN0730_001

Genes (15): TP5G12950, TP1G00740, TP1G00730, TP6G00360, TP2G23320, TP6G11000, TP6G12210, TP7G18250, TP7G18260, TP7G18270, TP7G18280, TP2G09890, TP2G09900, TP2G09910, TP_UN0730_001

The pathway described above is: iron reduction and absorption

Identifier: PWY-5934
Synonyms: Fe(III)-reduction; Fe(II) transport; Fe(III)-chelation and Fe(II) transport; strategy I iron uptake
Pathway class: Iron Metabolism
Evidence in the reference record: experimental
References: PMID 10067892, 11389759, 12084823

Summary (from the reference record of this pathway):
Iron deficiency effects all aspects of plant development especially photosynthesis, respiration, and growth processes. Though abundant in soil iron is frequently in an insoluble form and consequently plants have evolved several tightly regulated strategies to absorb this vital micronutrient. Chelation of Fe3+ by secreted molecules from the plant roots is one such strategy [PMID 17449639]. Under low Fe conditions an iron chelate reductase is induced wich reduce the Fe3+ to Fe2+. This is then taken into the plant by Fe-regulated transporters in the roots, this mechanism is wide spread in non graminaceous plants.
